Pyruvate fermentation to lactate in Cellulomonas persica

Class: Fermentation. Proteins placed by automatic annotation (unreviewed entries).

Sub-pathway: (S)-lactate from pyruvate
Step 1 of 1: L-lactate dehydrogenase (EC 1.1.1.27). Genes: ldh2 (CPE01_23070, A0A510UV65), ldh (CPE01_25850, A0A510UVY8)
  (S)-lactate + NAD(+) = pyruvate + NADH + H(+) [RHEA:23444]
